A KEGG organism pathway
Organism: Clostridium carboxidivorans (Prokaryotes > Bacteria > Clostridia > Clostridium)
Genes are placed on KEGG's reference pathway by orthology. The organism may not use every step.

Genes
- Ccar_24900: recombinase RecJ [K07462; EC 3.1.-.-]
- Ccar_20635: single-stranded DNA-binding protein [K03111]
- Ccar_25155: single-stranded DNA-binding protein [K03111]
- Ccar_20750: recombinase RecF [K03629]
- Ccar_23670: DNA recombination protein RecO [K03584]
- Ccar_20930: recombinase RecR [K06187]
- Ccar_00965: recombinase RecA [K03553]
- Ccar_16330: DNA polymerase I [K02335; EC 2.7.7.7]
- Ccar_17115: ATP-dependent DNA helicase RuvA [K03550]
- Ccar_17110: ATP-dependent DNA helicase RuvB [K03551; EC 5.6.2.4]
- Ccar_00660: ATP-dependent DNA helicase RecG [K03655; EC 5.6.2.4]
- Ccar_21835: ATPase AAA [K03581; EC 3.1.11.5]
- Ccar_19210: DNA polymerase III subunit alpha [K02337; EC 2.7.7.7]
- Ccar_01785: DNA polymerase III subunit alpha [K03763; EC 2.7.7.7]
- Ccar_20740: DNA polymerase III subunit beta [K02338; EC 2.7.7.7]
- Ccar_20920: DNA polymerase III subunit gamma/tau [K02343; EC 2.7.7.7]
- Ccar_23555: DNA polymerase III subunit delta [K02340; EC 2.7.7.7]
- Ccar_21130: DNA polymerase III subunit delta' [K02341; EC 2.7.7.7]
- Ccar_12595: DNA polymerase III subunit epsilon [K02342; EC 2.7.7.7]
- Ccar_14840: DNA polymerase III subunit epsilon [K02342; EC 2.7.7.7]
- Ccar_00585: primosome assembly protein PriA [K04066; EC 5.6.2.4]

Name of this pathway: Homologous recombination - Clostridium carboxidivorans
KEGG pathway cck03440
Class: Genetic Information Processing > Replication and repair
